MapMan bin: Vesicle trafficking > post-Golgi trafficking > vacuolar protein sorting > regulatory factor (COV1)
Species: Panicum hallii
Database: MapMan bin assignment (PLAZA 5.0)
Identifier: 22.3.3.3
Parent bin: Vesicle trafficking > post-Golgi trafficking > vacuolar protein sorting

Genes assigned to this bin (6):
Pahal.1G112700 Pahal.5G077000 Pahal.3G266300 Pahal.3G204900 Pahal.7G044000 Pahal.3G428900
